Organism: Globicatella sulfidifaciens DSM 15739. Proteins placed by automatic annotation (unreviewed entries).

Sub-pathway: XMP from xanthine
Step 1 of 1: xanthine phosphoribosyltransferase (EC 2.4.2.22). Genes: xpt (SAMN02746011_00690, A0A1T4KD91)
  XMP + diphosphate = xanthine + 5-phospho-alpha-D-ribose 1-diphosphate [RHEA:10800]

Pathway: XMP biosynthesis via salvage pathway (purine metabolism) in Globicatella sulfidifaciens DSM 15739.
